MapMan bin: Clade-specific metabolism > Brassicaceae > glucosinolate degradation > epithiospecifier modifier protein (ESM)
Species: Brassica oleracea
Database: MapMan bin assignment (PLAZA 5.0)
Identifier: 30.1.2.4
Parent bin: Clade-specific metabolism > Brassicaceae > glucosinolate degradation

Genes assigned to this bin (3):
- BolC5t33997H
- BolC5t33998H
- BolC5t34011H
